Phytoene biosynthesis in Paraphoma chrysanthemicola

Class: Carotenoid biosynthesis. Proteins placed by automatic annotation (unreviewed entries).

Sub-pathway: all-trans-phytoene from geranylgeranyl diphosphate
Step 1 of 1: 15-cis-phytoene synthase (EC 2.5.1.32); lycopene beta-cyclase (EC 5.5.1.19). Genes: FB567DRAFT_534255 (A0A8K0R173)
  2 (2E,6E,10E)-geranylgeranyl diphosphate = 15-cis-phytoene + 2 diphosphate [RHEA:34475]
  gamma-carotene = all-trans-beta-carotene [RHEA:32239]
  all-trans-lycopene = gamma-carotene [RHEA:32219]
